Organism: Eragrostis curvula
Source: MapMan bin assignment (PLAZA 5.0)

Component MCM2 (1):
EJB05_34951

Component MCM3 (1):
EJB05_41501

Component MCM4 (1):
EJB05_15853

Component MCM6 (2):
EJB05_32899, EJB05_51299

Component MCM7 (1):
MCM7

Associated component ETG1 (2):
EJB05_31305, EJB05_31306

MapMan bin: Cell cycle organisation > DNA replication > preinitiation > MCM replicative DNA helicase complex
Identifier: 13.2.1.2
Parent bin: Cell cycle organisation > DNA replication > preinitiation
Child terms with annotated genes: Cell cycle organisation > DNA replication > preinitiation > MCM replicative DNA helicase complex > component MCM2 (1); Cell cycle organisation > DNA replication > preinitiation > MCM replicative DNA helicase complex > component MCM3 (1); Cell cycle organisation > DNA replication > preinitiation > MCM replicative DNA helicase complex > component MCM4 (1); Cell cycle organisation > DNA replication > preinitiation > MCM replicative DNA helicase complex > component MCM6 (2); Cell cycle organisation > DNA replication > preinitiation > MCM replicative DNA helicase complex > component MCM7 (1); Cell cycle organisation > DNA replication > preinitiation > MCM replicative DNA helicase complex > associated component ETG1 (2)
